One subsystem of EMBL GEMs Cesiribacter andamanensis AMV16, a genome-scale metabolic model of Cesiribacter andamanensis AMV16: 4 reactions and 4 genes.
The model file names no subsystems; reactions are grouped by the subsystem or pathway that their identifiers have in BiGG, VMH, KEGG or MetaCyc, so a group may be only a fragment of its pathway.

- AMP + Inorganic triphosphate <-> ADP + Diphosphate in the cytosol. Adenylate kinase (Inorganic triphosphate) (EC 2.7.4.3), encoded by WP_009196495.1.
- CMP + H+ + H2O -> Ammonium + UMP in the cytosol. CMP deaminase (EC 3.5.4.12), encoded by WP_009194794.1.
- ATP + Ammonium + UTP -> ADP + CTP + 2 H+ + Phosphate in the cytosol. CTP synthase  NH3 (EC 6.3.4.2), encoded by WP_009196570.1.
- H+ + H2O + 5-Methylcytosine <-> Ammonium + Thymine in the cytosol. 5-Methylcytosine aminohydrolase (EC 3.5.4.1), encoded by WP_009195424.1.

Genes: WP_009196495.1, WP_009194794.1, WP_009196570.1, WP_009195424.1

Subsystem: Nucleotide Metabolism